# Toll and Imd signaling pathway - Danio aesculapii (panther danio)
KEGG pathway daes04624
Organism: Danio aesculapii (panther danio) (Eukaryotes > Animals > Fishes > Cypriniformes)
Projected from a reference pathway through KEGG orthologs, so not all of it need apply to this organism.
Only part of this genome's gene assignments is listed here.
Class: Organismal Systems > Immune system

## Interactions and regulation (reference wiring, genes placed by orthology)
- irak4 binds myd88.
- fbxw11b/fbxw11a activates nfkbiaa/nfkbiab by ubiquitination.
- ube2d4 group (ube2d4, ube2d1b, ube2d3, ube2d2, ube2d2l, ube2d1a) binds ube2v2/ube2v1 and birc2.
- ube2v2/ube2v1 binds ube2nb/ube2na.
- birc2 binds ube2nb/ube2na.
- birc2 binds casp22/casp8 (ubiquitination).
- casp22/casp8 binds fadd.
- map3k7 activates map2k7 by phosphorylation.
- map3k7 binds tab2.
- map2k7 activates mapk10 group (mapk10, mapk9, mapk8b, mapk8a) by phosphorylation.
- ikbkb activates nfkb1 by phosphorylation.
- faf1 inhibits nfkb1.

## Genes
- pglyrp6 (130218093): peptidoglycan recognition protein [K01446]
- pglyrp2 (130230474): peptidoglycan recognition protein [K01446]
- pglyrp5 (130245864): peptidoglycan recognition protein [K01446]
- fadd (130232986): FAS-associated death domain protein [K02373]
- nfkb1 (130240393): nuclear factor NF-kappa-B p105 subunit [K02580]
- fbxw11b (130235827): F-box and WD-40 domain protein 1/11 [K03362]
- fbxw11a (130240804): F-box and WD-40 domain protein 1/11 [K03362]
- casp22 (130229041): caspase 8 [K04398; EC 3.4.22.61]
- casp8 (130230570): caspase 8 [K04398; EC 3.4.22.61]
- tab2 (130247703): TAK1-binding protein 2 [K04404]
- map3k7 (130247593): mitogen-activated protein kinase kinase kinase 7 [K04427; EC 2.7.11.25]
- map3k4 (130239658): mitogen-activated protein kinase kinase kinase 4 [K04428; EC 2.7.11.25]
- map2k7 (130226945): mitogen-activated protein kinase kinase 7 [K04431; EC 2.7.12.2]
- mapk10 (130214228): mitogen-activated protein kinase 8/9/10 (c-Jun N-terminal kinase) [K04440; EC 2.7.11.24]
- mapk9 (130214625): mitogen-activated protein kinase 8/9/10 (c-Jun N-terminal kinase) [K04440; EC 2.7.11.24]
- mapk8b (130239063): mitogen-activated protein kinase 8/9/10 (c-Jun N-terminal kinase) [K04440; EC 2.7.11.24]
- mapk8a (130239421): mitogen-activated protein kinase 8/9/10 (c-Jun N-terminal kinase) [K04440; EC 2.7.11.24]
- zgc:171775 (130216905): p38 MAP kinase [K04441; EC 2.7.11.24]
- mapk12b (130223311): p38 MAP kinase [K04441; EC 2.7.11.24]
- mapk11 (130223312): p38 MAP kinase [K04441; EC 2.7.11.24]
- mapk14a (130233543): p38 MAP kinase [K04441; EC 2.7.11.24]
- mapk13 (130233807): p38 MAP kinase [K04441; EC 2.7.11.24]
- mapk14b (130236957): p38 MAP kinase [K04441; EC 2.7.11.24]
- mapk12a (130245411): p38 MAP kinase [K04441; EC 2.7.11.24]
- jun (130247975): transcription factor AP-1 [K04448]
- myd88 (130218644): myeloid differentiation primary response protein MyD88 [K04729]
- irak4 (130218968): interleukin-1 receptor-associated kinase 4 [K04733; EC 2.7.11.1]
- nfkbiaa (130213691): NF-kappa-B inhibitor alpha [K04734]
- nfkbiab (130244848): NF-kappa-B inhibitor alpha [K04734]
- ube2d4 (130234323): ubiquitin-conjugating enzyme E2 D [K06689; EC 2.3.2.23]
- ube2d1b (130238070): ubiquitin-conjugating enzyme E2 D [K06689; EC 2.3.2.23]
- ube2d3 (130239382): ubiquitin-conjugating enzyme E2 D [K06689; EC 2.3.2.23]
- ube2d2 (130240474): ubiquitin-conjugating enzyme E2 D [K06689; EC 2.3.2.23]
- ube2d2l (130240519): ubiquitin-conjugating enzyme E2 D [K06689; EC 2.3.2.23]
- ube2d1a (130244397): ubiquitin-conjugating enzyme E2 D [K06689; EC 2.3.2.23]
- ikbkb (130233910): inhibitor of nuclear factor kappa-B kinase subunit beta [K07209; EC 2.7.11.10]
- ube2nb (130223419): ubiquitin-conjugating enzyme E2 N [K10580; EC 2.3.2.23]
- ube2na (130245541): ubiquitin-conjugating enzyme E2 N [K10580; EC 2.3.2.23]
- ube2v2 (130218440): ubiquitin-conjugating enzyme E2 variant [K10704]
- ube2v1 (130237623): ubiquitin-conjugating enzyme E2 variant [K10704]
- birc2 (130214928): baculoviral IAP repeat-containing protein 2/3 [K16060]
- faf1 (130233720): FAS-associated factor 1 [K20703]
